Lipid metabolism > fatty acid biosynthesis > endoplasmic reticulum-localized fatty acid elongase (FAE) system > fatty acid elongation complex > 3-ketoacyl-CoA reductase (KCR)
Capsicum annuum, MapMan bin assignment (PLAZA 5.0)

Identifier: 5.1.6.1.1
Parent bin: Lipid metabolism > fatty acid biosynthesis > endoplasmic reticulum-localized fatty acid elongase (FAE) system > fatty acid elongation complex

Genes assigned to this bin (3):
- CAN.G326.17
- CAN.G473.44
- CAN.G49.10
